AGORA2 Eubacterium cellulosolvens 6: Pyruvate metabolism
Organism: Eubacterium cellulosolvens 6
14 reactions and 20 genes.

1. acetate kinase, EC 2.7.2.1
   Acetate + ATP <=> Acetyl phosphate + ADP  (cytosol)
   Genes: g.2673.peg.1862

2. phosphotransacetylase, EC 2.3.1.8
   Acetyl-CoA + phosphate <=> Acetyl phosphate + CoA  (cytosol)
   Genes: g.2673.peg.1641

3. alcohol dehydrogenase (butanol), EC 1.1.1.-
   butanol + NAD+ <=> Butanal + H+ + NADH  (cytosol)
   Genes: g.2673.peg.2668 and unknown gene

4. Hydroxyacylglutathione Hydrolase, EC 3.1.2.6
   H2O + (R)-S-lactoylglutathionate(1-) => Reduced glutathione + H+ + D-lactate  (cytosol)
   Genes: g.2673.peg.1725

5. D-Lactate dehydrogenase irreversible, EC 1.1.2.4, 1.1.2.5
   2 Ferricytochrome c + D-lactate => 2 Ferrocytochrome C + 2 H+ + Pyruvate  (cytosol)
   Genes: g.2673.peg.2732

6. D-Lactate Dehydrogenase, EC 1.1.1.28
   D-lactate + NAD+ <=> H+ + NADH + Pyruvate  (cytosol)
   Genes: g.2673.peg.2732 or g.2673.peg.2732

7. pyruvate formate lyase, EC 2.3.1.54
   CoA + Pyruvate => Acetyl-CoA + Formate  (cytosol)
   Genes: (g.2673.peg.1917 or g.2673.peg.41) or (g.2673.peg.1549 or g.2673.peg.853)

8. Acetyl-CoA:carbon-dioxide ligase (ADP-forming), EC 6.4.1.2
   Acetyl-CoA + Carboxybiotin-carboxyl-carrier protein => Holocarboxylase (biotin covalent bound to Lys residue of apoC) + Malonyl-CoA  (cytosol)
   Genes: (g.2673.peg.2243 or g.2673.peg.367) and g.2673.peg.367

9. Pyruvate-flavodoxin oxidoreductase (EC 1.2.7.-), EC 1.2.7.1
   Acetyl-CoA + CO2 + Reduced ferredoxin <=> CoA + Oxidized ferredoxin + H+ + Pyruvate  (cytosol)
   Genes: g.2673.peg.47 or g.2673.peg.405 or g.2673.peg.962 or g.2673.peg.590 or g.2673.peg.1957

10. D-lactate dehydrogenase, EC 1.1.2.4
   D-lactate + Ubiquinone-8 => Pyruvate + Ubiquinol-8  (cytosol)
   Genes: g.2673.peg.2732

11. Malic Enzyme (NADP), EC 1.1.1.40
   L-malate + NADP+ => CO2 + NADPH + Pyruvate  (cytosol)
   Genes: g.2673.peg.2721

12. Methylglyoxal Synthase, EC 4.2.3.3
   Dihydroxyacetone phosphate => methylglyoxal + phosphate  (cytosol)
   Genes: g.2673.peg.21

13. phosphoenolpyruvate carboxylase, reversible, EC 4.1.1.31
   H+ + Oxaloacetate + phosphate <=> CO2 + H2O + Phosphoenolpyruvate  (cytosol)
   Genes: g.2673.peg.842

14. Pyrophosphate:acetate phosphotransferase
   Acetate + Diphosphate => Acetyl phosphate + phosphate  (cytosol)
   Genes: g.2673.peg.1406

Genes: g.2673.peg.2243, g.2673.peg.367, g.2673.peg.1862, g.2673.peg.2668, g.2673.peg.2732, g.2673.peg.1725, g.2673.peg.2721, g.2673.peg.21, g.2673.peg.1917, g.2673.peg.41, g.2673.peg.1549, g.2673.peg.853, g.2673.peg.47, g.2673.peg.405, g.2673.peg.962, g.2673.peg.590, g.2673.peg.1957, g.2673.peg.842, g.2673.peg.1406, g.2673.peg.1641